Type IV secretion system in Hydrogenophaga PBC

Genome GCF_000263795.2 (Betaproteobacteria); 10 of 18 orthologous groups present.

- VirB2, Type IV secretion/DNA transfer system pilin VirB2/TrbC (COG3838): Q5W_RS14735 (WP_009518843.1, 128 aa), Q5W_RS17440 (WP_009517038.1, 130 aa)
- VirB4, Type IV secretion system ATPase VirB4 (COG3451): Q5W_RS14745 (WP_009518841.1, 812 aa), Q5W_RS17430 (WP_009517040.1, 817 aa)
- VirB9, Type IV secretion/DNA transfer system protein VirB9/TraO/TrbG/CagX (COG3504): Q5W_RS14765 (WP_009518837.1, 331 aa), Q5W_RS17405 (WP_009517045.1, 329 aa)
- VirB10, Type IV secretion/DNA transfer system protein VirB10/TraF (COG2948): Q5W_RS14770 (WP_069902956.1, 431 aa), Q5W_RS17400 (WP_009517046.1, 422 aa)
- VirD2, Type IV secretion/DNA transfer system DNA endonuclease (relaxase) VirD2 (COG3843): Q5W_RS14700 (WP_009518853.1, 650 aa), Q5W_RS17510 (WP_009517021.1, 661 aa)
- VirD4, Type IV secretion/DNA transfer system ATPase VirD4/TraG/TraD (COG3505): Q5W_RS14720 (WP_009518847.1, 664 aa), Q5W_RS17455 (WP_009517035.1, 670 aa)
- TraF, Type IV secretion/DNA transfer system protease TraF (COG4959): Q5W_RS14695 (WP_009518854.1, 186 aa), Q5W_RS17515 (WP_009517020.1, 195 aa)
- TrbD, Type IV secretion/DNA transfer system protein TrbD, VirB3/TrbD family (COG5268): Q5W_RS14740 (WP_009518842.1, 90 aa), Q5W_RS17435 (WP_009517039.1, 90 aa)
- TrbF, Type IV secretion/DNA transfer system protein TrbF, VirB8/TrbF family (COG3701): Q5W_RS14760 (WP_009518838.1, 234 aa), Q5W_RS17410 (WP_009517044.1, 234 aa)
- TrbL, Type IV secretion/DNA transfer system protein TrbL, VirB6//TrbL family (COG3846): Q5W_RS14755 (WP_009518839.1, 453 aa), Q5W_RS17415 (WP_009517043.1, 457 aa)
Not found in this genome: VirB1 (COG6031), VirB3 (COG3702), VirB5 (COG6032), VirB6 (COG3704), VirB7 (COG6033), VirB8 (COG3736), VirB11 (COG0630), VirJ (COG3946)
